Organism: Azospirillum palustre. Proteins placed by automatic annotation (unreviewed entries).

Sub-pathway: 1-deoxy-D-xylulose 5-phosphate from D-glyceraldehyde 3-phosphate and pyruvate
Step 1 of 1: 1-deoxy-D-xylulose-5-phosphate synthase (EC 2.2.1.7). Genes: dxs (CRT60_18250, A0A2B8BBV7)
  D-glyceraldehyde 3-phosphate + pyruvate + H(+) = 1-deoxy-D-xylulose 5-phosphate + CO2 [RHEA:12605]

Pathway: 1-deoxy-D-xylulose 5-phosphate biosynthesis (metabolic intermediate biosynthesis) in Azospirillum palustre.
